Pathway: Thiamine metabolism - Brucella vulpis
KEGG pathway bvl00730
Organism: Brucella vulpis (Prokaryotes > Bacteria > Alphaproteobacteria > Brucella)
Derived from the reference map by orthology, which does not show that the pathway is active here.
Class: Metabolism > Metabolism of cofactors and vitamins

## Thiamine salvage pathway, HMP/HET => TMP (module M00899, partly present)
(1) 5-(2-Hydroxyethyl)-4-methylthiazole => 4-Methyl-5-(2-phosphooxyethyl)thiazole. Reaction R04448. No gene is listed for this step.
(2) New starting compound: 4-Amino-5-hydroxymethyl-2-methylpyrimidine => 4-Amino-2-methyl-5-(phosphooxymethyl)pyrimidine. ATP + 4-Amino-5-hydroxymethyl-2-methylpyrimidine <=> ADP + 4-Amino-2-methyl-5-(phosphooxymethyl)pyrimidine (R03471, EC 2.7.1.49). Catalysed by hydroxymethylpyrimidine/phosphomethylpyrimidine kinase: thiD (BF3285c1_0468).
(3) 4-Amino-2-methyl-5-(phosphooxymethyl)pyrimidine => 4-Amino-5-hydroxymethyl-2-methylpyrimidine diphosphate. ATP + 4-Amino-2-methyl-5-(phosphooxymethyl)pyrimidine <=> ADP + 4-Amino-5-hydroxymethyl-2-methylpyrimidine diphosphate (R04509, EC 2.7.4.7). Catalysed by hydroxymethylpyrimidine/phosphomethylpyrimidine kinase: thiD.
(4) 4-Amino-5-hydroxymethyl-2-methylpyrimidine diphosphate + 4-Methyl-5-(2-phosphooxyethyl)thiazole => Thiamin monophosphate. 4-Amino-5-hydroxymethyl-2-methylpyrimidine diphosphate + 4-Methyl-5-(2-phosphooxyethyl)thiazole <=> Diphosphate + Thiamin monophosphate (R03223, EC 2.5.1.3). Catalysed by thiamine-phosphate pyrophosphorylase: BF3285c1_1152, thiE (BF3285c1_0472).

## Further reactions
  1-Deoxy-D-xylulose 5-phosphate + Iminoglycine + Thiocarboxy-[sulfur-carrier protein] => 2-[(2R,5Z)-2-Carboxy-4-methylthiazol-5(2H)-ylidene]ethyl phosphate. 1-Deoxy-D-xylulose 5-phosphate + Iminoglycine + Thiocarboxy-[sulfur-carrier protein] <=> 2-[(2R,5Z)-2-Carboxy-4-methylthiazol-5(2H)-ylidene]ethyl phosphate + Sulfur-carrier protein + 2 H2O (R10247, EC 2.8.1.10). Catalysed by thiazole synthase: thiG (BF3285c1_0471).
  4-Amino-5-hydroxymethyl-2-methylpyrimidine diphosphate + 2-(2-Carboxy-4-methylthiazol-5-yl)ethyl phosphate => Thiamin monophosphate. 4-Amino-5-hydroxymethyl-2-methylpyrimidine diphosphate + 2-(2-Carboxy-4-methylthiazol-5-yl)ethyl phosphate <=> Thiamin monophosphate + Diphosphate + CO2 (R10712, EC 2.5.1.3). Catalysed by thiamine-phosphate pyrophosphorylase: BF3285c1_1152, thiE.
  Glycine => Iminoglycine. Glycine + Oxygen <=> Iminoglycine + Hydrogen peroxide (R07463, EC 1.4.3.19). Catalysed by glycine oxidase: thiO (BF3285c1_0469).
  Thiamin monophosphate => Thiamine. Thiamin monophosphate + H2O <=> Thiamine + Orthophosphate (R02135, EC 3.1.3.1). Catalysed by alkaline phosphatase: phoA (BF3285c1_2013).
  Thiamine => Thiamin diphosphate. ATP + Thiamine <=> AMP + Thiamin diphosphate (R00619, EC 2.7.6.2). Catalysed by thiamine pyrophosphokinase: thiN (BF3285c1_1105).
  Thiamin diphosphate => Thiamin triphosphate. Thiamin diphosphate + ADP <=> Thiamin triphosphate + AMP (R11319, EC 2.7.4.3). Catalysed by adenylate kinase: adk (BF3285c1_2024).
  Thiamine => 4-Amino-5-hydroxymethyl-2-methylpyrimidine + 5-(2-Hydroxyethyl)-4-methylthiazole. Thiamine + H2O <=> 4-Amino-5-hydroxymethyl-2-methylpyrimidine + 5-(2-Hydroxyethyl)-4-methylthiazole + H+ (R02133, EC 3.5.99.2). Catalysed by thiaminase (transcriptional activator TenA): BF3285c1_0474.
  4-Amino-5-aminomethyl-2-methylpyrimidine => 4-Amino-5-hydroxymethyl-2-methylpyrimidine. 4-Amino-5-aminomethyl-2-methylpyrimidine + H2O <=> 4-Amino-5-hydroxymethyl-2-methylpyrimidine + Ammonia (R09993, EC 3.5.99.2). Catalysed by thiaminase (transcriptional activator TenA): BF3285c1_0474.
  D-Glyceraldehyde 3-phosphate + Pyruvate => 1-Deoxy-D-xylulose 5-phosphate. Pyruvate + D-Glyceraldehyde 3-phosphate <=> 1-Deoxy-D-xylulose 5-phosphate + CO2 (R05636, EC 2.2.1.7). Catalysed by 1-deoxy-D-xylulose-5-phosphate synthase: dxs (BF3285c1_1328).
  [Enzyme]-cysteine + L-Cysteine => [Enzyme]-S-sulfanylcysteine. [Enzyme]-cysteine + L-Cysteine <=> [Enzyme]-S-sulfanylcysteine + L-Alanine (R07460, EC 2.8.1.7). Catalysed by cysteine desulfurase: BF3285c1_1717.
